Organism: Methylotuvimicrobium alcaliphilum 20Z, genome GCF_000968535.2 (Gammaproteobacteria); 4 of 6 orthologous groups of one pathway present.

- GlnA, Glutamine synthetase (COG0174; EC 6.3.1.2): MEALZ_RS04145 (WP_014147355.1, 469 aa)
- GltB1, Glutamate synthase domain 1 (COG0067; EC 1.4.1.13): MEALZ_RS14465 (WP_014149398.1, 1827 aa)
- GltB2, Glutamate synthase domain 2 (COG0069; EC 1.4.1.13): MEALZ_RS14465 (WP_014149398.1, 1827 aa)
- GltB3, Glutamate synthase domain 3 (COG0070; EC 1.4.1.13): MEALZ_RS14465 (WP_014149398.1, 1827 aa)
Not found in this genome: GdhA (COG0334), GltD (COG0493)

Pathway or system: Glutamine biosynthesis.
